MapMan bin: RNA processing > RNA modification > mRNA methylation > N6-methyladenosine methylation reading > methylation reader (ECT)
Species: Durio zibethinus
Database: MapMan bin assignment (PLAZA 5.0)
Identifier: 16.5.8.2.1
Parent bin: RNA processing > RNA modification > mRNA methylation > N6-methyladenosine methylation reading

Genes assigned to this bin (11):
Duzib052G0180, Duzib128G0625, Duzib132G0997, Duzib150G1185, Duzib170G0979, Duzib177G0520, Duzib177G0838, Duzib192G0221, Duzib235G0626, Duzib251G0107, Duzib268G1510
